One subsystem of EMBL GEMs Sediminibacillus albus CGMCC 1 6502, a genome-scale metabolic model of Sediminibacillus albus CGMCC 1 6502: 3 reactions and 6 genes.
The model file names no subsystems; reactions are grouped by the subsystem or pathway that their identifiers have in BiGG, VMH, KEGG or MetaCyc, so a group may be only a fragment of its pathway.

1. Alcohol dehydrogenase  glycerol  NADP, EC 1.1.1.72
   D-Glyceraldehyde + H+ + NADPH -> Glycerol + NADP+  (cytosol)
   Genes: WP_093211122.1 or WP_093211334.1

2. Dihydroxyacetone kinase, EC 2.7.1.29
   ATP + Dihydroxyacetone -> ADP + Dihydroxyacetone phosphate + H+  (cytosol)
   Genes: WP_093212851.1 or WP_093213187.1

3. D-Glyceraldehyde dehydrogenase, EC 1.2.1.3
   D-Glyceraldehyde + H2O + NAD+ -> (R)-Glycerate + 2 H+ + NADH  (cytosol)
   Genes: WP_093212897.1 or WP_093215747.1

Subsystem: Glycerolipid metabolism